Organism: Triticum turgidum
Source: MapMan bin assignment (PLAZA 5.0)

Outer membrane TOM system (16):
TRITD3Av1G093950, TRITD3Bv1G133340, TRITD7Av1G122480, TRITD7Av1G122460, TRITD7Bv1G090400, TRITD5Bv1G247690, TRITD3Av1G245610, TRITD4Av1G065900, TRITD3Bv1G094400, TRITD4Bv1G110090, TRITD3Bv1G237360, TRITD3Av1G184720, TRITD4Av1G212310, TRITD3Bv1G166950, TRITD3Av1G150470, TRITD3Bv1G166940

Outer membrane SAM insertion system (9):
TRITD1Av1G180680, TRITD1Bv1G167630, TRITD3Av1G214080, TRITD3Bv1G197350, TRITD4Bv1G200370, TRITD5Av1G114320, TRITD5Bv1G097810, TRITD7Av1G038850, TRITD7Bv1G011650

Inner membrane TIM system (28):
TRITD2Bv1G069220 TRITD3Av1G275490 TRITD4Av1G035830 TRITD3Bv1G272190 TRITD1Av1G194480 TRITD2Av1G084430 TRITD3Av1G047020 TRITD2Bv1G089860 TRITD2Bv1G069230 TRITD2Bv1G199360 TRITD2Av1G058740 TRITD3Bv1G055550 TRITD4Bv1G134470 TRITD1Bv1G101530 TRITD2Av1G237620 TRITD5Av1G127550 TRITD1Av1G098900 TRITD5Bv1G107020 TRITD3Av1G192720 TRITD6Av1G176260 TRITD2Bv1G069210 TRITD5Bv1G206800 TRITD2Av1G058750 TRITD2Av1G049830 TRITD2Bv1G061920
TRITD5Av1G258750 TRITD3Bv1G175110 TRITD1Bv1G185220

Inner membrane TIM22 insertion system (11):
TRITD1Av1G006590 TRITD4Av1G054830 TRITD4Bv1G055750 TRITD4Bv1G118710 TRITD5Av1G041200 TRITD5Av1G170650 TRITD5Bv1G039700 TRITD6Av1G034460 TRITD6Av1G166130 TRITD6Bv1G047100 TRITD6Bv1G151270

Inner membrane presequence-dependent insertion system (8):
TRITD1Bv1G116840, TRITD4Bv1G198070, TRITD4Bv1G198120, TRITD5Av1G248750, TRITD1Av1G124410, TRITD1Bv1G116770, TRITD1Av1G124400, TRITD1Bv1G116780

MapMan bin: Protein translocation > mitochondrion
Identifier: 23.2
Parent bin: Protein translocation
Child terms with annotated genes: Protein translocation > mitochondrion > outer mitochondrion membrane TOM translocation system (16); Protein translocation > mitochondrion > outer mitochondrion membrane SAM insertion system (9); Protein translocation > mitochondrion > inner mitochondrion membrane TIM translocation system (28); Protein translocation > mitochondrion > inner mitochondrion membrane TIM22 insertion system (11); Protein translocation > mitochondrion > inner mitochondrion membrane presequence-dependent insertion system (8)
